7,8-dihydroneopterin triphosphate biosynthesis in Solilutibacter tolerans

Class: Cofactor biosynthesis. Proteins placed by automatic annotation (unreviewed entries).

Sub-pathway: 7,8-dihydroneopterin triphosphate from GTP
Step 1 of 1: GTP cyclohydrolase I (EC 3.5.4.16). Genes: folE (SAMN05421546_0944, A0A1N6RAU4), folE2 (SAMN05421546_2120, A0A1N6X2V7)
  GTP + H2O = 7,8-dihydroneopterin 3'-triphosphate + formate + H(+) [RHEA:17473]
